One subsystem of EMBL GEMs Paracoccus sanguinis DSM 29303, a genome-scale metabolic model of Paracoccus sanguinis DSM 29303: 5 reactions and 4 genes.
The model file names no subsystems; reactions are grouped by the subsystem or pathway that their identifiers have in BiGG, VMH, KEGG or MetaCyc, so a group may be only a fragment of its pathway.

1. Nicotinate-mononucleotide adenylyltransferase, EC 6.3.5.1
   ATP + Deamino-NAD+ + L-Glutamine + H2O -> AMP + L-Glutamate + H+ + NAD+ + Diphosphate  (cytosol)
   Genes: WP_036734514.1

2. Nicotinamide ribonucleotide phosphohydrolase, EC 3.1.3.5
   H2O + NMN -> Phosphate + N Ribosylnicotinamide C11H15N2O5  (cytosol)
   Genes: WP_036732142.1 or WP_036732593.1

3. Purine nucleoside phosphorylase, EC 2.4.2.1
   Phosphate + N Ribosylnicotinamide C11H15N2O5 <-> H+ + Nicotinamide + Alpha-D-Ribose 1-phosphate  (cytosol)
   Genes: WP_036733920.1

4. Nucleotide phosphatase, EC 2.4.2.1
   H+ + Nicotinate + Alpha-D-Ribose 1-phosphate -> Phosphate + Nicotinate D-ribonucleoside  (cytosol)

5. Nicotinate D-ribonucleotide synthase (ATP), EC 2.7.1.173
   ATP + Nicotinate D-ribonucleoside -> ADP + H+ + Nicotinate D-ribonucleotide  (cytosol)
   Genes: WP_036732142.1 or WP_036732593.1

Genes: WP_036734514.1, WP_036732142.1, WP_036732593.1, WP_036733920.1

Subsystem: NAD Metabolism